EMBL GEMs Paenibacillus assamensis DSM 18201: Transport, Inner Membrane
Organism: Paenibacillus assamensis DSM 18201
116 reactions and 46 genes.
The model file names no subsystems; reactions are grouped by the subsystem or pathway that their identifiers have in BiGG, VMH, KEGG or MetaCyc, so a group may be only a fragment of its pathway.

1. 1,2 diacylglycerol transport via flipping (periplasm to cytoplasm, n-C12:0)
   1,2-Diacyl-sn-glycerol (didodecanoyl, n-C12:0) [periplasm] → 1,2-Diacyl-sn-glycerol (didodecanoyl, n-C12:0) [cytosol]

2. 1,2 diacylglycerol transport via flipping (periplasm to cytoplasm, n-C14:0)
   1,2-Diacyl-sn-glycerol (ditetradecanoyl, n-C14:0) [periplasm] → 1,2-Diacyl-sn-glycerol (ditetradecanoyl, n-C14:0) [cytosol]

3. 1,2 diacylglycerol transport via flipping (periplasm to cytoplasm, n-C14:1)
   1,2-Diacyl-sn-glycerol (ditetradec-7-enoyl, n-C14:1) [periplasm] → 1,2-Diacyl-sn-glycerol (ditetradec-7-enoyl, n-C14:1) [cytosol]

4. 1,2 diacylglycerol transport via flipping (periplasm to cytoplasm, n-C16:1)
   1,2-Diacyl-sn-glycerol (dihexadec-9-enoyl, n-C16:1) [periplasm] → 1,2-Diacyl-sn-glycerol (dihexadec-9-enoyl, n-C16:1) [cytosol]

5. 1,2 diacylglycerol transport via flipping (periplasm to cytoplasm, n-C18:0)
   1,2-Diacyl-sn-glycerol (dioctadecanoyl, n-C18:0) [periplasm] → 1,2-Diacyl-sn-glycerol (dioctadecanoyl, n-C18:0) [cytosol]

6. 1,2 diacylglycerol transport via flipping (periplasm to cytoplasm, n-C18:1)
   1,2-Diacyl-sn-glycerol (dioctadec-11-enoyl, n-C18:1) [periplasm] → 1,2-Diacyl-sn-glycerol (dioctadec-11-enoyl, n-C18:1) [cytosol]

7. 2-Acyl-sn-glycero-3-phosphoethanolamine (n-C12:0) transporter via facilitated diffusion (periplasm)
   2-Acyl-sn-glycero-3-phosphoethanolamine (n-C12:0) [periplasm] → 2-Acyl-sn-glycero-3-phosphoethanolamine (n-C12:0) [cytosol]

8. 2-Acyl-sn-glycero-3-phosphoethanolamine (n-C14:0) transporter via facilitated diffusion (periplasm)
   2-Acyl-sn-glycero-3-phosphoethanolamine (n-C14:0) [periplasm] → 2-Acyl-sn-glycero-3-phosphoethanolamine (n-C14:0) [cytosol]

9. 2-Acyl-sn-glycero-3-phosphoethanolamine (n-C14:1) transporter via facilitated diffusion (periplasm)
   2-Acyl-sn-glycero-3-phosphoethanolamine (n-C14:1) [periplasm] → 2-Acyl-sn-glycero-3-phosphoethanolamine (n-C14:1) [cytosol]

10. 2-Acyl-sn-glycero-3-phosphoethanolamine (n-C16:0) transporter via facilitated diffusion (periplasm)
   2-Acyl-sn-glycero-3-phosphoethanolamine (n-C16:0) [periplasm] → 2-Acyl-sn-glycero-3-phosphoethanolamine (n-C16:0) [cytosol]

11. 2-Acyl-sn-glycero-3-phosphoethanolamine (n-C18:0) transporter via facilitated diffusion (periplasm)
   2-Acyl-sn-glycero-3-phosphoethanolamine (n-C18:0) [periplasm] → 2-Acyl-sn-glycero-3-phosphoethanolamine (n-C18:0) [cytosol]

12. 2-Acyl-sn-glycero-3-phosphoethanolamine (n-C18:1) transporter via facilitated diffusion (periplasm)
   2-Acyl-sn-glycero-3-phosphoethanolamine (n-C18:1) [periplasm] → 2-Acyl-sn-glycero-3-phosphoethanolamine (n-C18:1) [cytosol]

13. 2-Acyl-sn-glycero-3-phosphoglycerol (n-C18:0) transporter via facilitated diffusion (periplasm)
   2-Acyl-sn-glycero-3-phosphoglycerol (n-C18:0) [periplasm] → 2-Acyl-sn-glycero-3-phosphoglycerol (n-C18:0) [cytosol]

14. 2-Acyl-sn-glycero-3-phosphoglycerol (n-C18:1) transporter via facilitated diffusion (periplasm)
   2-Acyl-sn-glycero-3-phosphoglycerol (n-C18:1) [periplasm] → 2-Acyl-sn-glycero-3-phosphoglycerol (n-C18:1) [cytosol]

15. 3OXOADPt LPAREN pp RPAREN
   H+ [periplasm] + 3-Oxoadipate [periplasm] ⇌ H+ [cytosol] + 3-Oxoadipate [cytosol]

16. 4-hydroxybenzoaldehyde transport in via proton symport  (periplasm)
   H+ [periplasm] + 4-Hydroxybenzaldehyde [periplasm] → H+ [cytosol] + 4-Hydroxybenzaldehyde [cytosol]

17. 4 hydroxyphenylacetate transport in via proton symport periplasm
   H+ [periplasm] + 4-Hydroxyphenylacetate [periplasm] → H+ [cytosol] + 4-Hydroxyphenylacetate [cytosol]
   Genes: WP_028596725.1

18. N-Acetyl-D-glucosamine transport via PEP:Pyr PTS  (periplasm)
   Phosphoenolpyruvate [cytosol] + N-Acetyl-D-glucosamine [periplasm] → N-Acetyl-D-glucosamine 6-phosphate [cytosol] + Pyruvate [cytosol]
   Genes: (WP_028594730.1 and WP_028594731.1 and WP_028594734.1) or (WP_028594731.1 and WP_028594734.1 and WP_084509301.1) or (WP_028594730.1 and WP_028594731.1 and WP_028594734.1 and WP_084509301.1)

19. Acetate reversible transport via proton symport (periplasm)
   Acetate [periplasm] + H+ [periplasm] ⇌ Acetate [cytosol] + H+ [cytosol]
   Genes: WP_028595012.1

20. Adenine transport via proton symport (reversible) (periplasm)
   Adenine [periplasm] + H+ [periplasm] ⇌ Adenine [cytosol] + H+ [cytosol]
   Genes: WP_028594756.1

21. L-arabinose transport via proton antiport (periplasm)
   L-Arabinose [cytosol] + H+ [periplasm] → H+ [cytosol] + L-Arabinose [periplasm]
   Genes: WP_028594478.1

22. Aspartate transport via proton symport (2 H) (periplasm)
   L-Aspartate [periplasm] + 2 H+ [periplasm] → L-Aspartate [cytosol] + 2 H+ [cytosol]
   Genes: WP_028595012.1

23. L-asparate transport via proton symport (3 H) (periplasm)
   L-Aspartate [periplasm] + 3 H+ [periplasm] → L-Aspartate [cytosol] + 3 H+ [cytosol]
   Genes: WP_028593918.1

24. L-aspartate transport in via proton symport (periplasm)
   L-Aspartate [periplasm] + H+ [periplasm] → L-Aspartate [cytosol] + H+ [cytosol]
   Genes: WP_028596424.1

25. Butanesulfonate transport via ABC system (periplasm)
   ATP [cytosol] + H2O [cytosol] + Butanesulfonate [periplasm] → ADP [cytosol] + Butanesulfonate [cytosol] + H+ [cytosol] + Phosphate [cytosol]

26. Butyrate transport via proton symport, reversible (periplasm)
   Butyrate (n-C4:0) [periplasm] + H+ [periplasm] ⇌ Butyrate (n-C4:0) [cytosol] + H+ [cytosol]

27. Benzaldehyde transport in via proton symport (periplasm)
   H+ [periplasm] + Benzaldehyde [periplasm] → H+ [cytosol] + Benzaldehyde [cytosol]

28. Benzoate transport in via proton symport (periplasm)
   H+ [periplasm] + Benzoate [periplasm] → H+ [cytosol] + Benzoate [cytosol]
   Genes: WP_028595012.1

29. Cellobiose transport via PEPPyr PTS
   Phosphoenolpyruvate [cytosol] + Cellobiose [extracellular space] → Pyruvate [cytosol] + 6pgg c [cytosol]

30. CO2 transporter via diffusion (periplasm)
   CO2 [periplasm] ⇌ CO2 [cytosol]
   Genes: none (spontaneous)

31. L-carnitine outward transport (H+ antiport)
   L-Carnitine [periplasm] + H+ [periplasm] ⇌ L-Carnitine [cytosol] + H+ [cytosol]

32. Carnitine/butyrobetaine antiporter (periplasm)
   Gamma-butyrobetaine [cytosol] + L-Carnitine [periplasm] → L-Carnitine [cytosol] + Gamma-butyrobetaine [periplasm]

33. Chromate transport via ABC system (periplasm)
   ATP [cytosol] + H2O [cytosol] + Chromate [periplasm] → ADP [cytosol] + H+ [cytosol] + Phosphate [cytosol] + Chromate [cytosol]
   Genes: WP_028593157.1 and WP_028594177.1 and WP_036604849.1 and WP_051217321.1

34. Cytosine transport in via proton symport (periplasm)
   Cytosine [periplasm] + H+ [periplasm] → Cytosine [cytosol] + H+ [cytosol]
   Genes: WP_028595073.1

35. L-cysteine export via ABC system (cytoplasm to periplasm), EC 3.6.3.21
   ATP [cytosol] + L-Cysteine [cytosol] + H2O [cytosol] → ADP [cytosol] + H+ [cytosol] + Phosphate [cytosol] + L-Cysteine [periplasm]
   Genes: WP_028593971.1 and WP_028595088.1

36. Cytidine transport in via proton symport (periplasm)
   Cytidine [periplasm] + H+ [periplasm] ⇌ Cytidine [cytosol] + H+ [cytosol]

37. D-arabinose transport via proton antiport (periplasm)
   H+ [periplasm] + D Arabinose [cytosol] → H+ [cytosol] + D Arabinose [periplasm]
   Genes: WP_028594478.1 or WP_036605518.1

38. Ethanesulfonate transport via ABC system (periplasm)
   ATP [cytosol] + H2O [cytosol] + Ethanesulfonate [periplasm] → ADP [cytosol] + Ethanesulfonate [cytosol] + H+ [cytosol] + Phosphate [cytosol]
   Genes: WP_028593934.1 and WP_028593936.1 and WP_028593937.1

39. Ethanol reversible transport via diffusion (periplasm)
   Ethanol [periplasm] ⇌ Ethanol [cytosol]
   Genes: none (spontaneous)

40. Fatty-acid--CoA ligase (isobutanoate transport via vectoral Co-A coupling)
   ATP [cytosol] + CoA [cytosol] + H+ [periplasm] + Isobutyrate [periplasm] → AMP [cytosol] + H+ [cytosol] + Diphosphate [cytosol] + Isobutyryl-CoA [cytosol]
   Genes: WP_028596133.1

41. Fatty-acid--CoA ligase (butanoate transport via vectoral Co-A coupling)
   ATP [cytosol] + CoA [cytosol] + Butyrate (n-C4:0) [periplasm] + H+ [periplasm] → AMP [cytosol] + Butanoyl-CoA [cytosol] + H+ [cytosol] + Diphosphate [cytosol]
   Genes: WP_028596133.1

42. Fatty-acid--CoA ligase (isovalerate transport via vectoral Co-A coupling)
   ATP [cytosol] + CoA [cytosol] + H+ [periplasm] + 3-Methylbutanoic acid [periplasm] → AMP [cytosol] + H+ [cytosol] + Diphosphate [cytosol] + Isovaleryl-CoA [cytosol]
   Genes: WP_028596133.1

43. Iron (II) transport via ABC system (GTP) (periplasm)
   GTP [cytosol] + H2O [cytosol] + Fe2+ [periplasm] → Fe2+ [cytosol] + GDP [cytosol] + H+ [cytosol] + Phosphate [cytosol]
   Genes: WP_028595597.1

44. Iron (III) transport via ABC system (GTP) (periplasm)
   GTP [cytosol] + H2O [cytosol] + Fe3+ [periplasm] → Fe3+ [cytosol] + GDP [cytosol] + H+ [cytosol] + Phosphate [cytosol]
   Genes: WP_028595597.1

45. Fumarate transport via proton symport (2 H) (periplasm)
   Fumarate [periplasm] + 2 H+ [periplasm] → Fumarate [cytosol] + 2 H+ [cytosol]
   Genes: WP_028595012.1

46. Succinate:fumarate antiporter (periplasm)
   Succinate [cytosol] + Fumarate [periplasm] ⇌ Fumarate [cytosol] + Succinate [periplasm]
   Genes: WP_028593918.1 or WP_028594850.1

47. Succinate transport via proton symport (2 H) (periplasm)
   2 H+ [periplasm] + Succinate [periplasm] → 2 H+ [cytosol] + Succinate [cytosol]
   Genes: WP_028595012.1

48. Citrate transport via succinate antiport (periplasm)
   Succinate [cytosol] + Citrate [periplasm] → Citrate [cytosol] + Succinate [periplasm]
   Genes: WP_084509489.1

49. Succintate transport via proton symport (3 H) (periplasm)
   3 H+ [periplasm] + Succinate [periplasm] → 3 H+ [cytosol] + Succinate [cytosol]
   Genes: WP_028593918.1

50. Fumarate transport via proton symport (3 H) (periplasm)
   Fumarate [periplasm] + 3 H+ [periplasm] → Fumarate [cytosol] + 3 H+ [cytosol]
   Genes: WP_028593918.1 or WP_028594850.1

51. Sn-glycerol-3-phosphoglycerol transport via ABC system (periplasm)
   ATP [cytosol] + H2O [cytosol] + Glycerophosphoglycerol [periplasm] → ADP [cytosol] + Glycerophosphoglycerol [cytosol] + H+ [cytosol] + Phosphate [cytosol]

52. D-gluconate transport via proton symport, reversible (periplasm)
   D-Gluconate [periplasm] + H+ [periplasm] ⇌ D-Gluconate [cytosol] + H+ [cytosol]
   Genes: WP_028594054.1 or WP_028596490.1

53. D-glucose transport via PEP:Pyr PTS (periplasm)
   Phosphoenolpyruvate [cytosol] + D-Glucose [periplasm] → D-Glucose 6-phosphate [cytosol] + Pyruvate [cytosol]
   Genes: (WP_028594730.1 and WP_028594731.1) or (WP_028594730.1 and WP_028594731.1 and WP_028594734.1) or (WP_028594730.1 and WP_028594731.1 and WP_028594734.1 and WP_084509301.1)

54. L-glutamate transport via proton symport, reversible (periplasm)
   L-Glutamate [periplasm] + H+ [periplasm] ⇌ L-Glutamate [cytosol] + H+ [cytosol]
   Genes: WP_028596424.1

55. Glycerol transport via channel (periplasm)
   Glycerol [cytosol] ⇌ Glycerol [periplasm]
   Genes: none (spontaneous)

56. H2O transport via diffusion (periplasm)
   H2O [periplasm] ⇌ H2O [cytosol]
   Genes: none (spontaneous)

57. Hydrogen transport diffusion (periplasm)
   H2 [periplasm] ⇌ H2 [cytosol]
   Genes: none (spontaneous)

58. L-histidine reversible transport via proton symport (periplasm)
   H+ [periplasm] + L-Histidine [periplasm] ⇌ H+ [cytosol] + L-Histidine [cytosol]
   Genes: WP_028595370.1

59. 3-(3-hydroxyphenyl)propionate transport via proton symport, reversible (periplasm)
   3-(3-hydroxy-phenyl)propionate [periplasm] + H+ [periplasm] ⇌ 3-(3-hydroxy-phenyl)propionate [cytosol] + H+ [cytosol]
   Genes: WP_028593378.1

60. Isethionate transport via ABC system (periplasm)
   ATP [cytosol] + H2O [cytosol] + Isethionic acid [periplasm] → ADP [cytosol] + H+ [cytosol] + Isethionic acid [cytosol] + Phosphate [cytosol]
   Genes: WP_028593934.1 and WP_028593936.1 and WP_028593937.1

61. L-alanyl-L-glutamate transport in via proton symport (periplasm)
   L-alanine-L-glutamate [periplasm] + H+ [periplasm] → L-alanine-L-glutamate [cytosol] + H+ [cytosol]
   Genes: WP_028596202.1

62. Lactose transport via proton aniport (periplasm)
   Lactose [cytosol] + H+ [periplasm] → H+ [cytosol] + Lactose [periplasm]
   Genes: WP_028593328.1 or WP_028594478.1

63. Malate transport via proton symport (2 H) (periplasm)
   2 H+ [periplasm] + L-Malate [periplasm] → 2 H+ [cytosol] + L-Malate [cytosol]
   Genes: WP_028595012.1

64. Malate transport via proton symport (3 H) (periplasm)
   3 H+ [periplasm] + L-Malate [periplasm] → 3 H+ [cytosol] + L-Malate [cytosol]
   Genes: WP_028593918.1

65. Methanol reversible transport via diffusion (periplasm)
   Methanol [periplasm] ⇌ Methanol [cytosol]
   Genes: none (spontaneous)

66. Methanesulfonate transport via ABC system (periplasm)
   ATP [cytosol] + H2O [cytosol] + Methanesulfonate [periplasm] → ADP [cytosol] + H+ [cytosol] + Methanesulfonate [cytosol] + Phosphate [cytosol]
   Genes: WP_028593934.1 and WP_028593936.1 and WP_028593937.1

67. Oxaloacetate transport via proton symport 2 H  periplasm
   2 H+ [periplasm] + Oxaloacetate [periplasm] → 2 H+ [cytosol] + Oxaloacetate [cytosol]
   Genes: WP_028595012.1

68. Orotate transport via proton symport (2 H) (periplasm)
   2 H+ [periplasm] + Orotate [periplasm] → 2 H+ [cytosol] + Orotate [cytosol]
   Genes: WP_028595012.1

69. Oxalate:Formate antiporter (periplasm)
   Formate [cytosol] + Oxalate [periplasm] ⇌ Oxalate [cytosol] + Formate [periplasm]
   Genes: WP_028593449.1

70. Phosphatidate transport via ABC system (n-C12:0, periplasm)
   ATP [cytosol] + H2O [cytosol] + 1,2-didodecanoyl-sn-glycerol 3-phosphate [cytosol] → ADP [cytosol] + H+ [cytosol] + Phosphate [cytosol] + 1,2-didodecanoyl-sn-glycerol 3-phosphate [periplasm]
   Genes: WP_028593598.1 or WP_028596778.1

71. Phosphatidate transport via ABC system (n-C14:0, periplasm)
   ATP [cytosol] + H2O [cytosol] + 1,2-ditetradecanoyl-sn-glycerol 3-phosphate [cytosol] → ADP [cytosol] + H+ [cytosol] + Phosphate [cytosol] + 1,2-ditetradecanoyl-sn-glycerol 3-phosphate [periplasm]
   Genes: WP_028593598.1 or WP_028596778.1

72. Phosphatidate transport via ABC system (n-C14:1, periplasm)
   ATP [cytosol] + H2O [cytosol] + 1,2-ditetradec-7-enoyl-sn-glycerol 3-phosphate [cytosol] → ADP [cytosol] + H+ [cytosol] + Phosphate [cytosol] + 1,2-ditetradec-7-enoyl-sn-glycerol 3-phosphate [periplasm]
   Genes: WP_028593598.1 or WP_028596778.1

73. Phosphatidate transport via ABC system (n-C16:1, periplasm)
   ATP [cytosol] + H2O [cytosol] + 1,2-dihexadec-9-enoyl-sn-glycerol 3-phosphate [cytosol] → ADP [cytosol] + H+ [cytosol] + Phosphate [cytosol] + 1,2-dihexadec-9-enoyl-sn-glycerol 3-phosphate [periplasm]
   Genes: WP_028593598.1 or WP_028596778.1

74. Phosphatidate transport via ABC system (n-C18:0, periplasm)
   ATP [cytosol] + H2O [cytosol] + 1,2-dioctadecanoyl-sn-glycerol 3-phosphate [cytosol] → ADP [cytosol] + H+ [cytosol] + Phosphate [cytosol] + 1,2-dioctadecanoyl-sn-glycerol 3-phosphate [periplasm]
   Genes: WP_028593598.1 or WP_028596778.1

75. Phosphatidate transport via ABC system (n-C18:1, periplasm)
   ATP [cytosol] + H2O [cytosol] + 1,2-dioctadec-11-enoyl-sn-glycerol 3-phosphate [cytosol] → ADP [cytosol] + H+ [cytosol] + Phosphate [cytosol] + 1,2-dioctadec-11-enoyl-sn-glycerol 3-phosphate [periplasm]
   Genes: WP_028593598.1 or WP_028596778.1

76. Phenylacetic acid transport via sodium symport MSF
   Sodium [periplasm] + Phenylacetic acid [periplasm] ⇌ Sodium [cytosol] + Phenylacetic acid [cytosol]

77. Phosphatidylethanolamine transport via ABC system (n-C12:0, periplasm)
   ATP [cytosol] + H2O [cytosol] + Phosphatidylethanolamine (didodecanoyl, n-C12:0) [cytosol] → ADP [cytosol] + H+ [cytosol] + Phosphate [cytosol] + Phosphatidylethanolamine (didodecanoyl, n-C12:0) [periplasm]
   Genes: WP_028593598.1 or WP_028596778.1

78. Phosphatidylethanolamine transport via ABC system (n-C14:0, periplasm)
   ATP [cytosol] + H2O [cytosol] + Phosphatidylethanolamine (ditetradecanoyl, n-C14:0) [cytosol] → ADP [cytosol] + H+ [cytosol] + Phosphate [cytosol] + Phosphatidylethanolamine (ditetradecanoyl, n-C14:0) [periplasm]
   Genes: WP_028593598.1 or WP_028596778.1

79. Phosphatidylethanolamine transport via ABC system (n-C14:1, periplasm)
   ATP [cytosol] + H2O [cytosol] + Phosphatidylethanolamine (ditetradec-7-enoyl, n-C14:1) [cytosol] → ADP [cytosol] + H+ [cytosol] + Phosphate [cytosol] + Phosphatidylethanolamine (ditetradec-7-enoyl, n-C14:1) [periplasm]
   Genes: WP_028593598.1 or WP_028596778.1

80. Phosphatidylethanolamine transport via ABC system (n-C16:0, periplasm)
   ATP [cytosol] + H2O [cytosol] + Phosphatidylethanolamine (dihexadecanoyl, n-C16:0) [cytosol] → ADP [cytosol] + H+ [cytosol] + Phosphate [cytosol] + Phosphatidylethanolamine (dihexadecanoyl, n-C16:0) [periplasm]
   Genes: WP_028593598.1 or WP_028596778.1

81. Phosphatidylethanolamine transport via ABC system (n-C18:0, periplasm)
   ATP [cytosol] + H2O [cytosol] + Phosphatidylethanolamine (dioctadecanoyl, n-C18:0) [cytosol] → ADP [cytosol] + H+ [cytosol] + Phosphate [cytosol] + Phosphatidylethanolamine (dioctadecanoyl, n-C18:0) [periplasm]
   Genes: WP_028593598.1 or WP_028596778.1

82. Phosphatidylethanolamine transport via ABC system (n-C18:1, periplasm)
   ATP [cytosol] + H2O [cytosol] + Phosphatidylethanolamine (dioctadec-11-enoyl, n-C18:1) [cytosol] → ADP [cytosol] + H+ [cytosol] + Phosphate [cytosol] + Phosphatidylethanolamine (dioctadec-11-enoyl, n-C18:1) [periplasm]
   Genes: WP_028593598.1 or WP_028596778.1

83. Phosphatidylglycerol transport via ABC system (n-C12:0, periplasm)
   ATP [cytosol] + H2O [cytosol] + Phosphatidylglycerol (didodecanoyl, n-C12:0) [cytosol] → ADP [cytosol] + H+ [cytosol] + Phosphate [cytosol] + Phosphatidylglycerol (didodecanoyl, n-C12:0) [periplasm]
   Genes: WP_028593598.1 or WP_028596778.1

84. Phosphatidylglycerol transport via ABC system (n-C14:0, periplasm)
   ATP [cytosol] + H2O [cytosol] + Phosphatidylglycerol (ditetradecanoyl, n-C14:0) [cytosol] → ADP [cytosol] + H+ [cytosol] + Phosphate [cytosol] + Phosphatidylglycerol (ditetradecanoyl, n-C14:0) [periplasm]
   Genes: WP_028593598.1 or WP_028596778.1

85. Phosphatidylglycerol transport via ABC system (n-C16:0, periplasm)
   ATP [cytosol] + H2O [cytosol] + Phosphatidylglycerol (dihexadecanoyl, n-C16:0) [cytosol] → ADP [cytosol] + H+ [cytosol] + Phosphate [cytosol] + Phosphatidylglycerol (dihexadecanoyl, n-C16:0) [periplasm]
   Genes: WP_028593598.1 or WP_028596778.1

86. Phosphatidylglycerol transport via ABC system (n-C16:1, periplasm)
   ATP [cytosol] + H2O [cytosol] + Phosphatidylglycerol (dihexadec-9-enoyl, n-C16:1) [cytosol] → ADP [cytosol] + H+ [cytosol] + Phosphate [cytosol] + Phosphatidylglycerol (dihexadec-9-enoyl, n-C16:1) [periplasm]
   Genes: WP_028593598.1 or WP_028596778.1

87. Phosphatidylglycerol transport via ABC system (n-C18:0, periplasm)
   ATP [cytosol] + H2O [cytosol] + Phosphatidylglycerol (dioctadecanoyl, n-C18:0) [cytosol] → ADP [cytosol] + H+ [cytosol] + Phosphate [cytosol] + Phosphatidylglycerol (dioctadecanoyl, n-C18:0) [periplasm]
   Genes: WP_028593598.1 or WP_028596778.1

88. Phosphatidylglycerol transport via ABC system (n-C18:1, periplasm)
   ATP [cytosol] + H2O [cytosol] + Phosphatidylglycerol (dioctadec-11-enoyl, n-C18:1) [cytosol] → ADP [cytosol] + H+ [cytosol] + Phosphate [cytosol] + Phosphatidylglycerol (dioctadec-11-enoyl, n-C18:1) [periplasm]
   Genes: WP_028593598.1 or WP_028596778.1

89. Phosphatidylglycerophosphate transport via ABC system (n-C12:0, periplasm)
   ATP [cytosol] + H2O [cytosol] + Phosphatidylglycerophosphate (didodecanoyl, n-C12:0) [cytosol] → ADP [cytosol] + H+ [cytosol] + Phosphate [cytosol] + Phosphatidylglycerophosphate (didodecanoyl, n-C12:0) [periplasm]
   Genes: WP_028593598.1 or WP_028596778.1

90. Phosphatidylglycerophosphate transport via ABC system (n-C14:0, periplasm)
   ATP [cytosol] + H2O [cytosol] + Phosphatidylglycerophosphate (ditetradecanoyl, n-C14:0) [cytosol] → ADP [cytosol] + H+ [cytosol] + Phosphate [cytosol] + Phosphatidylglycerophosphate (ditetradecanoyl, n-C14:0) [periplasm]
   Genes: WP_028593598.1 or WP_028596778.1

91. Phosphatidylglycerophosphate transport via ABC system (n-C16:1, periplasm)
   ATP [cytosol] + H2O [cytosol] + Phosphatidylglycerophosphate (dihexadec-9-enoyl, n-C16:1) [cytosol] → ADP [cytosol] + H+ [cytosol] + Phosphate [cytosol] + Phosphatidylglycerophosphate (dihexadec-9-enoyl, n-C16:1) [periplasm]
   Genes: WP_028593598.1 or WP_028596778.1

92. Phosphate transport in via three Na+ symporter (periplasm)
   3 Sodium [periplasm] + Phosphate [periplasm] → 3 Sodium [cytosol] + Phosphate [cytosol]
   Genes: WP_028595878.1

93. Na+/Propionate symporter (periplasm)
   Sodium [periplasm] + Propionate (n-C3:0) [periplasm] → Sodium [cytosol] + Propionate (n-C3:0) [cytosol]

94. L-proline reversible transport via proton symport (periplasm)
   H+ [periplasm] + L-Proline [periplasm] ⇌ H+ [cytosol] + L-Proline [cytosol]
   Genes: WP_028595370.1

95. Putrescine transport via ABC system (periplasm), EC 3.6.3.31
   ATP [cytosol] + H2O [cytosol] + Putrescine [periplasm] → ADP [cytosol] + H+ [cytosol] + Phosphate [cytosol] + Putrescine [cytosol]
   Genes: WP_028594761.1

96. D-ribose transport via ABC system (periplasm), EC 3.6.3.17
   ATP [cytosol] + H2O [cytosol] + D-Ribose [periplasm] → ADP [cytosol] + H+ [cytosol] + Phosphate [cytosol] + D-Ribose [cytosol]
   Genes: WP_028593523.1

97. Salmochelin S4 transport via ABC system periplasm
   ATP [cytosol] + H2O [cytosol] + Salmochelin-S4 [cytosol] → ADP [cytosol] + H+ [cytosol] + Phosphate [cytosol] + Salmochelin-S4 [periplasm]
   Genes: WP_084509321.1

98. Salicin transport via PEPPyr  periplasm
   Phosphoenolpyruvate [cytosol] + Salicin [periplasm] → Pyruvate [cytosol] + Salicin 6-phosphate [cytosol]

99. L-serine via sodium symport (periplasm)
   Sodium [periplasm] + L-Serine [periplasm] → Sodium [cytosol] + L-Serine [cytosol]
   Genes: WP_028595448.1

100. Sulfite transport via ABC system (periplasm)
   ATP [cytosol] + H2O [cytosol] + Sulfite [periplasm] → ADP [cytosol] + H+ [cytosol] + Phosphate [cytosol] + Sulfite [cytosol]
   Genes: WP_028593157.1 and WP_028594177.1 and WP_036604849.1 and WP_051217321.1

101. Sulfoacetate transport via ABC system (periplasm)
   ATP [cytosol] + H2O [cytosol] + Sulfoacetate [periplasm] → ADP [cytosol] + H+ [cytosol] + Phosphate [cytosol] + Sulfoacetate [cytosol]

102. D Tartrate facilitated transport periplasm
   D-tartrate [periplasm] ⇌ D-tartrate [cytosol]

103. D-tartrate transport via proton symport (3 H) (periplasm)
   3 H+ [periplasm] + D-tartrate [periplasm] → 3 H+ [cytosol] + D-tartrate [cytosol]
   Genes: WP_028593918.1

104. Taurine transport via ABC system (periplasm), EC 3.6.3.36
   ATP [cytosol] + H2O [cytosol] + Taurine [periplasm] → ADP [cytosol] + H+ [cytosol] + Phosphate [cytosol] + Taurine [cytosol]
   Genes: WP_028593934.1 and WP_028593936.1 and WP_028593937.1

105. L-threonine  via sodium symport (periplasm)
   Sodium [periplasm] + L-Threonine [periplasm] → Sodium [cytosol] + L-Threonine [cytosol]
   Genes: WP_028595448.1

106. L-tyrosine reversible transport via proton symport (periplasm)
   H+ [periplasm] + L-Tyrosine [periplasm] ⇌ H+ [cytosol] + L-Tyrosine [cytosol]
   Genes: WP_028595370.1

107. UHBZ1t LPAREN pp RPAREN
   H+ [periplasm] + 4-Hydroxybenzoate [periplasm] ⇌ 4-Hydroxybenzoate [cytosol] + H+ [cytosol]
   Genes: WP_084508803.1

108. Uracil transport in via proton symport (periplasm)
   H+ [periplasm] + Uracil [periplasm] → H+ [cytosol] + Uracil [cytosol]
   Genes: WP_028596062.1

109. Glutathione export via ABC system (cytoplasm to periplasm)
   ATP [cytosol] + Reduced glutathione [cytosol] + H2O [cytosol] → ADP [cytosol] + H+ [cytosol] + Phosphate [cytosol] + Reduced glutathione [periplasm]
   Genes: WP_028596006.1 or (WP_028593971.1 and WP_028595088.1)

110. Reduced glutathione via ABC system (periplasm)
   ATP [cytosol] + H2O [cytosol] + Reduced glutathione [periplasm] → ADP [cytosol] + Reduced glutathione [cytosol] + H+ [cytosol] + Phosphate [cytosol]

111. Indole transport via proton symport, irreversible (periplasm)
   H+ [cytosol] + Indole [cytosol] → H+ [periplasm] + Indole [periplasm]
   Genes: WP_028596272.1

112. Indole transport via proton symport, reversible (periplasm)
   H+ [periplasm] + Indole [periplasm] ⇌ H+ [cytosol] + Indole [cytosol]

113. L-lysine transport in via proton symport (periplasm)
   H+ [periplasm] + L-Lysine [periplasm] → H+ [cytosol] + L-Lysine [cytosol]
   Genes: WP_028593366.1

114. L-lysine transport out via proton antiport (cytoplasm to periplasm)
   L-Lysine [cytosol] + H+ [periplasm] → H+ [cytosol] + L-Lysine [periplasm]
   Genes: WP_084508844.1

115. Melibiose transport in via symport (periplasm)
   H+ [periplasm] + Melibiose [periplasm] → H+ [cytosol] + Melibiose [cytosol]
   Genes: WP_028595889.1

116. Melibiose transport in via antiport (periplasm)
   Melibiose [cytosol] + H+ [periplasm] → H+ [cytosol] + Melibiose [periplasm]
   Genes: WP_028594478.1

Genes: WP_028596725.1, WP_028594730.1, WP_028594731.1, WP_028594734.1, WP_084509301.1, WP_028595012.1, WP_028594756.1, WP_028594478.1, WP_028593918.1, WP_028596424.1, WP_084509489.1, WP_028593157.1, WP_028594177.1, WP_036604849.1, WP_051217321.1, WP_028595073.1, WP_028593971.1, WP_028595088.1, WP_036605518.1, WP_028593934.1, WP_028593936.1, WP_028593937.1, WP_028596133.1, WP_028595597.1, WP_028594850.1, WP_028594054.1, WP_028596490.1, WP_028596006.1, WP_028595370.1, WP_028593378.1, WP_028596272.1, WP_028596202.1, WP_028593328.1, WP_028593366.1, WP_084508844.1, WP_028595889.1, WP_028593449.1, WP_028593598.1, WP_028596778.1, WP_028595878.1, WP_028594761.1, WP_028593523.1, WP_084509321.1, WP_028595448.1, WP_084508803.1, WP_028596062.1